Protein lipoylation via endogenous pathway in Aquirhabdus parva

Class: Protein modification. Proteins placed by automatic annotation (unreviewed entries).

Sub-pathway: protein N(6)-(lipoyl)lysine from octanoyl-[acyl-carrier-protein]
Step 1 of 2: lipoyl(octanoyl) transferase (EC 2.3.1.181). Genes: lipB (HYN46_09185, A0A345P6T6)
  octanoyl-[ACP] + L-lysyl-[protein] = N(6)-octanoyl-L-lysyl-[protein] + holo-[ACP] + H(+) [RHEA:17665]
Step 2 of 2: lipoyl synthase (EC 2.8.1.8). Genes: lipA (HYN46_07100, A0A345PBE5)
  [[Fe-S] cluster scaffold protein carrying a second [4Fe-4S](2+) cluster] + N(6)-octanoyl-L-lysyl-[protein] + 2 oxidized [2Fe-2S]-[ferredoxin] + 2 S-adenosyl-L-methionine + 4 H(+) = [[Fe-S] cluster scaffold protein] + N(6)-[(R)-dihydrolipoyl]-L-lysyl-[protein] + 4 Fe(3+) + 2 hydrogen sulfide + 2 5'-deoxyadenosine + 2 L-methionine + 2 reduced [2Fe-2S]-[ferredoxin] [RHEA:16585]
